Glycerol degradation via glycerol kinase pathway in Isobaculum melis

Class: Polyol metabolism. Proteins placed by automatic annotation (unreviewed entries).

Sub-pathway: sn-glycerol 3-phosphate from glycerol
Step 1 of 1: glycerol kinase (EC 2.7.1.30). Genes: glpK (SAMN04488559_10140, A0A1H9PNU4)
  glycerol + ATP = sn-glycerol 3-phosphate + ADP + H(+) [RHEA:21644]
